One subsystem of EMBL GEMs Bacillus wakoensis JCM 9140, a genome-scale metabolic model of Bacillus wakoensis JCM 9140: 8 reactions and 6 genes.
The model file names no subsystems; reactions are grouped by the subsystem or pathway that their identifiers have in BiGG, VMH, KEGG or MetaCyc, so a group may be only a fragment of its pathway.

1. Alkaline phosphatase  Dihydroneopterin, EC 3.1.3.1
   2-Amino-4-hydroxy-6-(erythro-1,2,3-trihydroxypropyl)dihydropteridine triphosphate + 3 H2O => Dihydroneopterin + 2 H+ + 3 Phosphate  (cytosol)
   Genes: WP_034750211.1

2. Glycolaldehyde dehydrogenase, EC 1.2.1.21
   Glycolaldehyde + H2O + NAD+ => Glycolate + 2 H+ + NADH  (cytosol)
   Genes: WP_034746456.1

3. 2-amino-4-hydroxy-6-hydroxymethyldihydropteridine diphosphokinase
   ATP + 2 Amino 4 hydroxy 6 hydroxymethyl 7 8 dihydropteridine => AMP + H+ + 2 Amino 4 hydroxy 6 hydroxymethyl 7 8 dihydropteridine diphosphate  (cytosol)
   Genes: WP_034750072.1

4. Dihydropteroate synthase, EC 2.5.1.15
   4-Aminobenzoate + 2 Amino 4 hydroxy 6 hydroxymethyl 7 8 dihydropteridine diphosphate => Dihydropteroate + Diphosphate  (cytosol)

5. Methylenetetrahydrofolate dehydrogenase (NADP), EC 1.5.1.5
   5,10-Methylenetetrahydrofolate + NADP+ <=> 5,10-Methenyltetrahydrofolate + NADPH  (cytosol)
   Genes: WP_034741876.1

6. Methenyltetrahydrofolate cyclohydrolase, EC 3.5.4.9
   H2O + 5,10-Methenyltetrahydrofolate <=> 10-Formyltetrahydrofolate + H+  (cytosol)
   Genes: WP_034741876.1

7. Formyltetrahydrofolate deformylase, EC 3.5.1.10
   10-Formyltetrahydrofolate + H2O => Formate + H+ + 5,6,7,8-Tetrahydrofolate  (cytosol)
   Genes: WP_034744704.1

8. 5 10 methylenetetrahydrofolatereductase  NADPH, EC 1.5.1.20
   2 H+ + 5,10-Methylenetetrahydrofolate + NADPH => 5-Methyltetrahydrofolate + NADP+  (cytosol)
   Genes: WP_034743030.1

Genes: WP_034750211.1, WP_034744704.1, WP_034746456.1, WP_034750072.1, WP_034741876.1, WP_034743030.1

Subsystem: Folate Metabolism